Cobalamine/B12 biosynthesis in Actinocatenispora sera NBRC 101916

Genome GCF_018324685.1 (Actinomycetota); 9 of 24 orthologous groups present.

- CysG, Uroporphyrinogen-III C-methyltransferase (COG0007; EC 2.1.1.107): Asera_RS08940 (WP_030449975.1, 527 aa), Asera_RS27495 (WP_030444289.1, 417 aa)
- CobB, Cobyrinic acid a,c-diamide synthase (COG1797; EC 6.3.5.9;EC6.3.5.11): Asera_RS27515 (WP_030444285.1, 468 aa)
- PduO, Cob(II)alamin adenosyltransferase (COG2096; EC 2.5.1.17): Asera_RS19525 (WP_030448070.1, 190 aa)
- CbiB, Cobalamin biosynthesis protein CobD/CbiB (COG1270; EC 6.3.1.10): Asera_RS27555 (WP_084130855.1, 420 aa)
- CobU, Adenosyl cobinamide kinase/adenosyl cobinamide phosphate guanylyltransferase (COG2087; EC 2.7.7.62;EC 2.7.1.156): Asera_RS18200 (WP_169745878.1, 681 aa)
- CobS, Cobalamin synthase CobS (adenosylcobinamide-GDP ribazoletransferase) (COG0368; EC 2.7.8.26): Asera_RS18195 (WP_051802624.1, 274 aa)
- SirB, Sirohydrochlorin ferrochelatase (COG2138; EC 4.99.1.3): Asera_RS15380 (WP_244843893.1, 264 aa)
- CobT, NaMN:DMB phosphoribosyltransferase (COG2038; EC 2.4.2.21): Asera_RS18200 (WP_169745878.1, 681 aa), Asera_RS21220 (WP_030446211.1, 351 aa)
- CbiZ, Adenosylcobinamide hydrolase (COG1865; EC 3.5.1.90): Asera_RS08340 (WP_030449833.1, 241 aa)
Not found in this genome: CobF (COG2243), CobJ (COG1010), CobM (COG2875), CobK (COG2099), CobL (COG2241), CobL (COG2242), CobH (COG2082), CobN (COG1429), CobT2 (COG4547), BtuR (COG2109), CobQ (COG1492), CobY (COG2266), CbiK (COG4822), CbiG (COG2073), CbiD (COG1903)
